A KEGG organism pathway
Organism: Halorubrum sp. PV6 (Prokaryotes > Archaea > Methanobacteriota > Halorubrum)
Projected from a reference pathway through KEGG orthologs, so not all of it need apply to this organism.

## Reactions
  UDP-glucose => UDP-glucuronate. UDP-glucose + H2O + 2 NAD+ <=> UDP-glucuronate + 2 NADH + 2 H+ (R00286, EC 1.1.1.22). Catalysed by UDPglucose 6-dehydrogenase: DOS48_04880.
  D-Glucuronolactone <=> D-Glucarate. D-Glucuronolactone + NAD+ + 2 H2O <=> D-Glucarate + NADH + H+ (R02957, EC 1.2.1.3). Catalysed by aldehyde dehydrogenase (NAD+): DOS48_04755, DOS48_13985, DOS48_13925.
  2,5-Dioxopentanoate <=> 2-Oxoglutarate. 2,5-Dioxopentanoate + NADP+ + H2O <=> 2-Oxoglutarate + NADPH + H+ (R00264, EC 1.2.1.3). Catalysed by aldehyde dehydrogenase (NAD+): DOS48_04755, DOS48_13985, DOS48_13925.

## Compounds on the reference map, across all species
Pyruvate; 2-Oxoglutarate; UDP-glucose; Ascorbate; GDP-mannose; myo-Inositol; UDP-glucuronate; D-Glucuronate; D-Arabinose; D-Xylulose 5-phosphate; L-Arabinose; D-Galacturonate; 2,5-Dioxopentanoate; L-Arabinonate; D-Tagaturonate; UDP-D-galacturonate; 3-Dehydro-L-gulonate; D-Arabinono-1,4-lactone; 5-Dehydro-4-deoxy-D-glucarate; 2-Dehydro-3-deoxy-L-arabinonate; L-Gulonate; D-Glucarate; D-Arabinonate; D-Galactarate; L-Gulono-1,4-lactone; Monodehydroascorbate; L-Ribulose 5-phosphate; L-Arabinono-1,4-lactone; L-Galactono-1,4-lactone; 2-Hydroxy-3-oxopropanoate; Threonate; L-Galactose; GDP-L-galactose; D-Glucuronolactone; beta-D-Glucuronoside; 3-Dehydro-L-threonate; L-xylo-Hexulonolactone; L-Xylulose 5-phosphate; 2-Dehydro-3-deoxy-D-xylonate; 2-Dehydro-3-deoxy-D-glucarate; 1-Phospho-alpha-D-galacturonate; (4R,5S)-4,5,6-Trihydroxy-2,3-dioxohexanoate; D-Glucuronate 1-phosphate; L-Xylonate; L-Lyxonate; Dehydroascorbate; Dehydro-D-arabinono-1,4-lactone; 3-Dehydro-L-gulonate 6-phosphate; L-Gulose; L-Gulose 1-phosphate; GDP-L-gulose; beta-L-Galactose 1-phosphate; L-Galactonate; L-Ascorbate 6-phosphate; D-Galactaro-1,5-lactone; D-Galactaro-1,4-lactone; L-Galactono-1,5-lactone

Name of this pathway: Ascorbate and aldarate metabolism - Halorubrum sp. PV6
KEGG pathway halp00053
Class: Metabolism > Carbohydrate metabolism

## Related pathways
  Citrate cycle (TCA cycle); Pentose and glucuronate interconversions; Fructose and mannose metabolism; Amino sugar and nucleotide sugar metabolism; Glyoxylate and dicarboxylate metabolism
